Organism: candidate division Kazan bacterium GW2011 GWA1 50 15, genome GCA_001029795.1 (Other_Bacteria); 1 of 17 orthologous groups of one pathway present.

- Ycf37, Photosystem I assembly protein Ycf37, contains TPR repeats (COG5714): VE98_C0001G0082 (AKM84539.1, 190 aa), VE98_C0001G0447 (AKM84901.1, 191 aa)
Not found in this genome: PsaA (COG5701), PsaB (COG5702), PsaC (COG5703), PsaD (COG5704), PsaE (COG5705), PsaF (COG5706), PsaI (COG5707), PsaJ (COG5708), PsaK (COG5709), PsaL (COG5710), PsaM (COG5711), Ycf4 (COG5712), Ycf3 (COG5713), Ycf33 (COG5715), LHCA5 (COG5743), PsaX (COG5745)

Pathway or system: Photosystem I.
